Organism: Arabidopsis halleri
Source: PlantRegMap
Method: promoter scan with the factor's binding motif, no further support

Genes with the motif in their promoter (947):
Araha.8678s0005, Araha.24034s0001, Araha.16597s0003, Araha.3112s0007, Araha.22349s0002, Araha.28487s0002, Araha.4706s0027, Araha.34644s0001, Araha.2152s0036, Araha.17785s0001, Araha.22350s0003, Araha.8614s0010, Araha.7640s0008, Araha.3396s0003, Araha.44914s0003, Araha.3837s0017, Araha.0626s0013, Araha.55161s0002, Araha.3147s0013, Araha.10517s0001, Araha.1364s0002, Araha.15429s0008, Araha.61906s0001, Araha.12255s0001, Araha.2292s0010,
Araha.17080s0011, Araha.21076s0004, Araha.37983s0002, Araha.9424s0006, Araha.1264s0005, Araha.7802s0004, Araha.1503s0004, Araha.6310s0006, Araha.3284s0010, Araha.12291s0002, Araha.3091s0016, Araha.22349s0005, Araha.16488s0010, Araha.9024s0005, Araha.4425s0012, Araha.42661s0001, Araha.7761s0002, Araha.3287s0007, Araha.10304s0006, Araha.2490s0010, Araha.25486s0002, Araha.1412s0004, Araha.11084s0002, Araha.1420s0014, Araha.3093s0023,
Araha.49774s0001, Araha.24955s0002, Araha.15719s0004, Araha.7612s0019, Araha.1421s0011, Araha.6310s0009, Araha.50900s0001, Araha.9214s0002, Araha.42552s0001, Araha.14286s0004, Araha.45364s0001, Araha.0602s0017, Araha.39256s0001, Araha.0049s0014, Araha.1164s0003, Araha.11909s0005, Araha.45747s0002, Araha.2506s0018, Araha.2822s0003, Araha.56499s0001, Araha.36252s0001, Araha.2415s0008, Araha.32821s0001, Araha.9694s0001, Araha.6538s0008,
Araha.26860s0005, Araha.3365s0014, Araha.1857s0003, Araha.39200s0002, Araha.5865s0005, Araha.61967s0001, Araha.6970s0017, Araha.14341s0001, Araha.36085s0001, Araha.17080s0003, Araha.3206s0003, Araha.11246s0001, Araha.48445s0001, Araha.40752s0002, Araha.18459s0008, Araha.6547s0002, Araha.19779s0002, Araha.11917s0002, Araha.22000s0004, Araha.4881s0017, Araha.3859s0004, Araha.11348s0001, Araha.10007s0001, Araha.8830s0008, Araha.27810s0001,
Araha.46472s0001, Araha.2057s0001, Araha.56816s0002, Araha.6872s0009, Araha.45701s0001, Araha.8952s0005, Araha.1612s0022, Araha.3353s0003, Araha.59708s0001, Araha.28327s0002, Araha.11357s0001, Araha.27017s0001, Araha.37234s0006, Araha.36378s0001, Araha.21767s0001, Araha.13031s0003, Araha.2214s0005, Araha.5052s0020, Araha.12210s0012, Araha.8590s0001, Araha.5273s0001, Araha.0858s0007, Araha.16804s0005, Araha.6120s0002, Araha.10341s0001,
Araha.3789s0002, Araha.9589s0002, Araha.28137s0001, Araha.10590s0007, Araha.33550s0003, Araha.7517s0009, Araha.60175s0003, Araha.17027s0002, Araha.41220s0006, Araha.29107s0001, Araha.3806s0010, Araha.39622s0001, Araha.14213s0001, Araha.7254s0008, Araha.51165s0001, Araha.1573s0001, Araha.20098s0001, Araha.12744s0001, Araha.17613s0001, Araha.40568s0002, Araha.17434s0001, Araha.3055s0007, Araha.0305s0002, Araha.5052s0006, Araha.8008s0006,
Araha.0028s0010, Araha.1612s0006, Araha.3398s0004, Araha.10595s0001, Araha.19287s0003, Araha.5597s0005, Araha.18948s0002, Araha.11496s0001, Araha.14721s0001, Araha.50307s0002, Araha.10294s0031, Araha.6997s0005, Araha.2193s0003, Araha.16110s0007, Araha.11000s0001, Araha.10835s0003, Araha.3105s0053, Araha.8200s0003, Araha.3425s0002, Araha.0665s0010, Araha.5499s0001, Araha.6635s0001, Araha.9216s0003, Araha.14540s0008, Araha.16481s0001,
Araha.15162s0002, Araha.0395s0009, Araha.0022s0001, Araha.1735s0005, Araha.9118s0007, Araha.10766s0010, Araha.1197s0010, Araha.22556s0006, Araha.51008s0001, Araha.51494s0006, Araha.44080s0002, Araha.18315s0001, Araha.14121s0001, Araha.60175s0001, Araha.1918s0011, Araha.1272s0002, Araha.1612s0018, Araha.5796s0002, Araha.30054s0001, Araha.14782s0003, Araha.17454s0001, Araha.38519s0001, Araha.9740s0001, Araha.14419s0001, Araha.26158s0002,
Araha.20369s0003, Araha.3864s0008, Araha.59391s0001, Araha.3362s0024, Araha.12871s0001, Araha.0188s0001, Araha.1445s0002, Araha.3398s0003, Araha.1433s0006, Araha.2878s0023, Araha.2687s0003, Araha.15805s0001, Araha.21866s0003, Araha.1657s0001, Araha.11782s0005, Araha.0509s0002, Araha.12732s0009, Araha.10643s0019, Araha.2499s0007, Araha.2878s0024, Araha.5551s0001, Araha.0792s0001, Araha.35607s0008, Araha.55561s0001, Araha.27014s0003,
Araha.18004s0017, Araha.6098s0001, Araha.3144s0001, Araha.12732s0020, Araha.1995s0001, Araha.3034s0024, Araha.7955s0004, Araha.18829s0001, Araha.7683s0002, Araha.4599s0002, Araha.10709s0003, Araha.4538s0006, Araha.10186s0003, Araha.7329s0003, Araha.56939s0001, Araha.14948s0001, Araha.45194s0003, Araha.24059s0001, Araha.4280s0012, Araha.27810s0003, Araha.20765s0005, Araha.5353s0004, Araha.31973s0002, Araha.7580s0001, Araha.2687s0011,
Araha.30780s0001, Araha.35673s0005, Araha.30213s0001, Araha.9059s0005, Araha.38043s0002, Araha.4429s0005, Araha.12291s0003, Araha.2301s0001, Araha.7100s0006, Araha.25676s0010, Araha.10763s0002, Araha.56490s0001, Araha.41597s0003, Araha.57496s0003, Araha.29374s0001, Araha.15529s0001, Araha.31579s0001, Araha.0323s0005, Araha.3112s0003, Araha.44556s0003, Araha.13909s0001, Araha.7517s0008, Araha.24257s0005, Araha.27964s0003, Araha.5777s0004,
Araha.43003s0001, Araha.4425s0007, Araha.61611s0001, Araha.2822s0002, Araha.63261s0001, Araha.5134s0001, Araha.2310s0020, Araha.45788s0001, Araha.14319s0005, Araha.40357s0004, Araha.14231s0006, Araha.17613s0008, Araha.27335s0001, Araha.4860s0014, Araha.5006s0007, Araha.0802s0001, Araha.12033s0001, Araha.12964s0004, Araha.5006s0008, Araha.17633s0001, Araha.15535s0001, Araha.6052s0005, Araha.6040s0005, Araha.0464s0002, Araha.16377s0001,
Araha.7100s0009, Araha.0656s0017, Araha.9875s0002, Araha.7208s0005, Araha.6334s0002, Araha.25299s0017, Araha.6396s0013, Araha.3437s0002, Araha.4965s0004, Araha.0620s0006, Araha.6780s0003, Araha.2017s0001, Araha.4425s0006, Araha.1545s0013, Araha.6847s0003, Araha.20150s0001, Araha.14540s0001, Araha.12834s0003, Araha.11658s0006, Araha.45099s0001, Araha.17390s0004, Araha.1138s0006, Araha.40010s0002, Araha.11513s0001, Araha.38280s0001,
Araha.1407s0034, Araha.5160s0001, Araha.42864s0002, Araha.1138s0032, Araha.14073s0002, Araha.10386s0001, Araha.20460s0002, Araha.10371s0010, Araha.12913s0004, Araha.0746s0003, Araha.3948s0010, Araha.67155s0001, Araha.11737s0005, Araha.21360s0004, Araha.25827s0003, Araha.7652s0001, Araha.13331s0003, Araha.38345s0001, Araha.23215s0003, Araha.9917s0002, Araha.4051s0004, Araha.5607s0001, Araha.15973s0002, Araha.17306s0004, Araha.1610s0006,
Araha.10230s0006, Araha.19845s0008, Araha.9638s0001, Araha.31151s0002, Araha.23762s0003, Araha.12231s0002, Araha.4309s0009, Araha.29736s0002, Araha.10086s0002, Araha.0689s0010, Araha.3284s0013, Araha.12581s0006, Araha.27014s0002, Araha.40374s0004, Araha.35435s0001, Araha.12824s0005, Araha.18407s0001, Araha.6032s0002, Araha.6424s0013, Araha.1657s0011, Araha.2773s0023, Araha.62291s0001, Araha.1407s0001, Araha.5378s0002, Araha.4512s0002,
Araha.33366s0005, Araha.2022s0003, Araha.2099s0013, Araha.4429s0002, Araha.6538s0007, Araha.57301s0001, Araha.3067s0005, Araha.67621s0002, Araha.27482s0001, Araha.34277s0001, Araha.15626s0001, Araha.18890s0002, Araha.41098s0001, Araha.29284s0008, Araha.20658s0002, Araha.4599s0001, Araha.56292s0001, Araha.0378s0001, Araha.58074s0001, Araha.1448s0014, Araha.37876s0002, Araha.12782s0001, Araha.10004s0002, Araha.30944s0001, Araha.0391s0010,
Araha.33216s0003, Araha.15205s0002, Araha.7654s0002, Araha.25436s0003, Araha.3093s0020, Araha.68809s0001, Araha.43843s0003, Araha.35027s0001, Araha.12798s0021, Araha.72265s0001, Araha.6249s0003, Araha.2459s0007, Araha.6334s0005, Araha.6032s0005, Araha.28706s0002, Araha.55270s0002, Araha.18545s0006, Araha.11242s0008, Araha.17843s0002, Araha.1852s0003, Araha.8439s0003, Araha.8175s0013, Araha.2361s0001, Araha.42225s0001, Araha.6174s0008,
Araha.0550s0050, Araha.6616s0003, Araha.10590s0006, Araha.22034s0001, Araha.28937s0001, Araha.7647s0003, Araha.3578s0008, Araha.1153s0007, Araha.11864s0001, Araha.7188s0009, Araha.67943s0001, Araha.7517s0002, Araha.8331s0001, Araha.1261s0003, Araha.27670s0001, Araha.34716s0001, Araha.72187s0001, Araha.64546s0001, Araha.31974s0003, Araha.10789s0003, Araha.49268s0002, Araha.4744s0008, Araha.4235s0012, Araha.38479s0002, Araha.60507s0005,
Araha.7679s0001, Araha.1975s0009, Araha.0091s0004, Araha.4203s0002, Araha.8855s0006, Araha.0018s0025, Araha.24076s0003, Araha.6257s0005, Araha.5749s0004, Araha.0513s0004, Araha.0765s0004, Araha.64107s0001, Araha.42538s0001, Araha.7809s0004, Araha.27530s0002, Araha.21982s0001, Araha.16261s0014, Araha.7961s0002, Araha.3403s0024, Araha.25593s0003, Araha.4229s0015, Araha.13044s0001, Araha.2190s0004, Araha.8056s0002, Araha.45242s0001,
Araha.11231s0001, Araha.27797s0006, Araha.12691s0004, Araha.14295s0001, Araha.6604s0001, Araha.21582s0001, Araha.1403s0015, Araha.5054s0002, Araha.11107s0003, Araha.16782s0002, Araha.54390s0002, Araha.23115s0001, Araha.3539s0020, Araha.10656s0007, Araha.9118s0013, Araha.2309s0001, Araha.11539s0002, Araha.5599s0011, Araha.49920s0001, Araha.0443s0007, Araha.23511s0001, Araha.32691s0001, Araha.1871s0006, Araha.11756s0113, Araha.3105s0049,
Araha.35673s0002, Araha.49879s0018, Araha.6938s0002, Araha.5843s0005, Araha.11074s0004, Araha.7989s0008, Araha.3205s0028, Araha.0661s0012, Araha.1853s0006, Araha.18948s0010, Araha.28327s0003, Araha.26983s0001, Araha.21076s0001, Araha.2504s0001, Araha.7928s0003, Araha.3842s0007, Araha.2933s0007, Araha.0650s0024, Araha.13672s0005, Araha.9369s0002, Araha.15123s0001, Araha.14402s0005, Araha.35276s0007, Araha.16719s0001, Araha.1932s0002,
Araha.7223s0007, Araha.7767s0003, Araha.18825s0002, Araha.30133s0004, Araha.4847s0005, Araha.13659s0001, Araha.15627s0009, Araha.9128s0002, Araha.8306s0012, Araha.3367s0002, Araha.55613s0001, Araha.15805s0013, Araha.4092s0014, Araha.4882s0001, Araha.22473s0001, Araha.22779s0004, Araha.18004s0016, Araha.7517s0014, Araha.1612s0024, Araha.15719s0009, Araha.56160s0001, Araha.3353s0001, Araha.30488s0002, Araha.2214s0001, Araha.5498s0013,
Araha.6396s0015, Araha.52433s0003, Araha.15883s0001, Araha.10643s0018, Araha.13259s0001, Araha.16829s0003, Araha.8056s0003, Araha.12053s0012, Araha.60507s0004, Araha.9197s0002, Araha.24282s0001, Araha.3224s0004, Araha.18479s0008, Araha.14407s0001, Araha.40091s0001, Araha.0661s0002, Araha.3362s0012, Araha.15627s0026, Araha.28698s0002, Araha.7654s0003, Araha.7363s0001, Araha.69271s0001, Araha.4249s0008, Araha.28244s0002, Araha.4704s0002,
Araha.4532s0003, Araha.8409s0011, Araha.9424s0005, Araha.4657s0005, Araha.17796s0001, Araha.33222s0004, Araha.0028s0013, Araha.16042s0002, Araha.5686s0003, Araha.6282s0002, Araha.9450s0003, Araha.16619s0002, Araha.12397s0007, Araha.18319s0002, Araha.34731s0001, Araha.7961s0001, Araha.7363s0008, Araha.12619s0012, Araha.8450s0001, Araha.27235s0004, Araha.11265s0006, Araha.23508s0001, Araha.12255s0013, Araha.11116s0003, Araha.25131s0001,
Araha.28944s0006, Araha.3696s0015, Araha.1325s0004, Araha.36143s0003, Araha.21076s0006, Araha.5715s0017, Araha.2637s0014, Araha.4449s0002, Araha.9315s0003, Araha.8600s0009, Araha.5354s0003, Araha.6205s0001, Araha.10004s0004, Araha.13696s0003, Araha.36504s0001, Araha.0765s0006, Araha.2214s0008, Araha.53888s0002, Araha.2415s0005, Araha.4092s0021, Araha.21886s0001, Araha.32804s0004, Araha.6834s0001, Araha.56555s0001, Araha.69440s0003,
Araha.11551s0015, Araha.67154s0001, Araha.4425s0014, Araha.2965s0006, Araha.0687s0003, Araha.35673s0003, Araha.65472s0001, Araha.7747s0009, Araha.57496s0004, Araha.14100s0003, Araha.8678s0006, Araha.15627s0024, Araha.68416s0001, Araha.28382s0002, Araha.18937s0002, Araha.0374s0007, Araha.35580s0012, Araha.33979s0001, Araha.2258s0004, Araha.1612s0013, Araha.4820s0020, Araha.59871s0001, Araha.12420s0006, Araha.4056s0023, Araha.0765s0003,
Araha.13660s0003, Araha.0091s0013, Araha.18456s0001, Araha.24867s0003, Araha.12168s0006, Araha.1420s0017, Araha.18909s0002, Araha.7381s0007, Araha.11664s0008, Araha.3182s0001, Araha.30686s0001, Araha.11828s0015, Araha.12125s0001, Araha.40049s0002, Araha.13525s0004, Araha.4536s0006, Araha.16874s0003, Araha.5078s0002, Araha.12381s0004, Araha.20436s0006, Araha.23617s0001, Araha.57849s0001, Araha.13488s0001, Araha.26377s0001, Araha.6174s0031,
Araha.4538s0014, Araha.11129s0004, Araha.46505s0001, Araha.5856s0011, Araha.3124s0001, Araha.7025s0001, Araha.26667s0004, Araha.3783s0001, Araha.4203s0004, Araha.10835s0007, Araha.15345s0002, Araha.19087s0004, Araha.20236s0003, Araha.22411s0001, Araha.1542s0005, Araha.24175s0001, Araha.3365s0017, Araha.3696s0003, Araha.16488s0007, Araha.20058s0003, Araha.37046s0001, Araha.18696s0001, Araha.1597s0001, Araha.9110s0003, Araha.16573s0002,
Araha.67914s0001, Araha.32635s0001, Araha.3837s0010, Araha.25978s0004, Araha.32821s0002, Araha.9960s0006, Araha.2389s0023, Araha.32630s0001, Araha.37986s0002, Araha.6052s0011, Araha.31363s0001, Araha.12817s0007, Araha.2135s0001, Araha.0298s0005, Araha.34948s0001, Araha.2133s0002, Araha.4507s0020, Araha.8689s0022, Araha.35580s0009, Araha.18658s0004, Araha.24158s0008, Araha.9431s0001, Araha.54171s0002, Araha.1412s0012, Araha.6032s0003,
Araha.4429s0001, Araha.1084s0011, Araha.1614s0002, Araha.32030s0002, Araha.2561s0014, Araha.13116s0004, Araha.25686s0001, Araha.3224s0012, Araha.0850s0005, Araha.11127s0004, Araha.27339s0001, Araha.47651s0001, Araha.58605s0001, Araha.5953s0004, Araha.59103s0003, Araha.33192s0001, Araha.2511s0002, Araha.9672s0004, Araha.7837s0017, Araha.9285s0001, Araha.0138s0004, Araha.1311s0001, Araha.5485s0005, Araha.9743s0007, Araha.8967s0006,
Araha.63487s0002, Araha.3224s0011, Araha.13695s0002, Araha.4010s0003, Araha.9375s0006, Araha.15540s0003, Araha.14940s0001, Araha.22287s0008, Araha.11492s0007, Araha.14645s0001, Araha.7621s0001, Araha.1610s0007, Araha.27173s0006, Araha.39620s0008, Araha.6538s0004, Araha.26259s0001, Araha.60068s0002, Araha.10230s0012, Araha.33702s0001, Araha.2474s0008, Araha.14605s0001, Araha.4168s0010, Araha.13516s0010, Araha.0769s0006, Araha.48580s0001,
Araha.65472s0002, Araha.3539s0021, Araha.3403s0035, Araha.52913s0001, Araha.29284s0009, Araha.12824s0003, Araha.0881s0002, Araha.10772s0007, Araha.2214s0021, Araha.3093s0006, Araha.6970s0015, Araha.29161s0006, Araha.25874s0004, Araha.30213s0004, Araha.21866s0004, Araha.25827s0001, Araha.2506s0009, Araha.8600s0005, Araha.1089s0008, Araha.19195s0002, Araha.1545s0007, Araha.26329s0002, Araha.5618s0005, Araha.0097s0001, Araha.47465s0001,
Araha.8008s0004, Araha.20362s0001, Araha.2637s0013, Araha.59933s0001, Araha.7254s0003, Araha.3205s0023, Araha.3864s0007, Araha.34053s0001, Araha.7809s0005, Araha.47651s0003, Araha.11938s0001, Araha.5353s0002, Araha.24038s0001, Araha.0253s0006, Araha.3093s0008, Araha.4425s0013, Araha.3451s0001, Araha.30300s0003, Araha.10772s0008, Araha.6257s0004, Araha.71256s0001, Araha.0529s0013, Araha.29195s0001, Araha.6970s0018, Araha.26860s0002,
Araha.4531s0011, Araha.13676s0002, Araha.10844s0002, Araha.54975s0001, Araha.45956s0001, Araha.23423s0001, Araha.4433s0004, Araha.7189s0003, Araha.2361s0007, Araha.21704s0002, Araha.2878s0027, Araha.21010s0004, Araha.47747s0001, Araha.3147s0003, Araha.9925s0004, Araha.27367s0001, Araha.29284s0003, Araha.4747s0014, Araha.7846s0007, Araha.24211s0001, Araha.19845s0010, Araha.45976s0002, Araha.3205s0006, Araha.1832s0001, Araha.70558s0001,
Araha.3365s0001, Araha.0881s0017, Araha.69209s0001, Araha.14813s0009, Araha.41373s0003, Araha.18658s0002, Araha.37462s0001, Araha.1806s0003, Araha.1474s0009, Araha.6928s0003, Araha.1831s0001, Araha.4802s0005, Araha.50768s0002, Araha.26186s0006, Araha.15627s0008, Araha.22119s0003, Araha.2901s0008, Araha.2232s0006, Araha.42469s0001, Araha.10122s0002, Araha.33118s0001, Araha.12798s0019, Araha.13863s0006, Araha.2847s0002, Araha.30207s0001,
Araha.52896s0001, Araha.5004s0007, Araha.9617s0010, Araha.5680s0001, Araha.18696s0002, Araha.6740s0006, Araha.7955s0013, Araha.1610s0023, Araha.30771s0001, Araha.2210s0003, Araha.2592s0004, Araha.4706s0026, Araha.10499s0006, Araha.15447s0007, Araha.17635s0001, Araha.3842s0004, Araha.4069s0001, Araha.5644s0009, Araha.16481s0002, Araha.48848s0001, Araha.31151s0001, Araha.42154s0001, Araha.14933s0006, Araha.22931s0001, Araha.5836s0002,
Araha.24076s0001, Araha.18939s0001, Araha.9642s0002, Araha.63600s0001, Araha.9157s0003, Araha.13672s0017, Araha.29374s0002, Araha.7538s0008, Araha.25787s0001, Araha.6467s0017, Araha.5006s0009, Araha.19845s0009, Araha.0395s0008, Araha.61402s0001, Araha.33275s0001, Araha.3367s0001, Araha.41344s0001, Araha.28977s0002, Araha.6699s0013, Araha.3806s0005, Araha.20298s0001, Araha.27788s0002, Araha.8600s0006, Araha.5485s0009, Araha.2556s0005,
Araha.15805s0008, Araha.29736s0001, Araha.48576s0001, Araha.1403s0013, Araha.19287s0004, Araha.41952s0001, Araha.4753s0003, Araha.7955s0008, Araha.12072s0003, Araha.9358s0001, Araha.6655s0001, Araha.47708s0006, Araha.18459s0016, Araha.42531s0001, Araha.14376s0008, Araha.4660s0003, Araha.41179s0003, Araha.1988s0001, Araha.11754s0001, Araha.14813s0016, Araha.1514s0002, Araha.3806s0003

Regulon: Araha.2163s0003 targets
